Zkscan2
Organism: Mus musculus (translated from human by orthology)
Evidence: text mining, prediction, high-throughput screens or automatic expansion of pathway diagrams; not curated as such by hand
Identifier: G3X952

Text-mined or predicted regulation:
Stat1 regulates transcription of Zkscan2 [PAZAR, DoRothEA confidence D; PMID 17558387]
Transcription factors without a cited paper, each regulates transcription of Zkscan2: Cebpa, Ctcf, Esr1, Ets1, Foxa1, Gata3, Hnf4a, Mitf, Sox2 [PAZAR, DoRothEA confidence D]; Cebpb, Ep300, Gtf2b, Jun, Jund, Max, Prdm1, Rfx5, Smarcc1 [ENCODE-distal]; E2f4, Fos [ENCODE-distal, PAZAR, DoRothEA confidence D]; Elk1 [ReMap, DoRothEA confidence D]; Tfap2c [ENCODE-distal, HOCOMOCO, PAZAR, DoRothEA confidence C]